One subsystem of Gut microbiome atlas model msp_1332, a genome-scale metabolic model of unclassified Christensenellaceae-Catabacteriaceae (metagenomic species pangenome msp_1332): 7 reactions.
The model file names no subsystems; reactions are grouped by the subsystem or pathway that their identifiers have in BiGG, VMH, KEGG or MetaCyc, so a group may be only a fragment of its pathway.

reaction | equation | compartment | EC | gene rule | PMID
5,10-methylenetetrahydrofolate:NADP+ oxidoreductase | NADP + 5-10-Methylenetetrahydrofolate <=> NADPH + 5-10-Methenyltetrahydrofolate | cytosol | 1.5.1.5 | - | -
5,10-Methenyltetrahydrofolate 5-hydrolase(decyclizing) | H2O + 5-10-Methenyltetrahydrofolate <=> H+ + 10-Formyltetrahydrofolate | cytosol | 3.5.4.9, 6.3.4.3 | - | -
rxn03005 | H2O + 5-10-Methenyltetrahydrofolate + GAR => 2 H+ + Tetrahydrofolate + N-Formyl-GAR | cytosol | 2.1.2.2 | - | -
Formate:tetrahydrofolate ligase (ADP-forming) | ATP + Formate + Tetrahydrofolate => ADP + Phosphate + 10-Formyltetrahydrofolate | cytosol | 3.5.4.9, 6.3.4.3 | - | -
5,6,7,8-Tetrahydrofolate:NAD+ oxidoreductase | 2 NAD + Tetrahydrofolate <=> 2 NADH + 2 H+ + Folate | cytosol | 1.5.1.3 | - | -
5-methyltetrahydrofolate:NADP+ oxidoreductase | NADPH + H+ + 5-10-Methylenetetrahydrofolate => NADP + 5-Methyltetrahydrofolate | cytosol | 1.5.1.20, 1.7.99.5 | - | -
5-methyltetrahydrofolate:NAD+ oxidoreductase | NADH + H+ + 5-10-Methylenetetrahydrofolate => NAD + 5-Methyltetrahydrofolate | cytosol | 1.5.1.20 | - | -

Subsystem: One carbon pool by folate